MapMan bin: Phytohormone action > brassinosteroid > biosynthesis > 3-epi-6-deoxocathasterone 23-monooxygenase
Species: Cucumis sativus
Database: MapMan bin assignment (MapMan store resource 536)
Identifier: 11.3.1.4
Parent bin: Phytohormone action > brassinosteroid > biosynthesis

Genes assigned to this bin (3):
- csav3_6g046740
- csav3_3g043920
- csav3_7g034850
